EMBL GEMs Roseovarius halotolerans CECT 8110: genome-scale metabolic model of Roseovarius halotolerans CECT 8110
Built automatically with CarveMe from the RefSeq genome (Machado et al. 2018, PMID 30192979).

The model has 1585 reactions, 1170 metabolites and 809 genes. Metabolites by compartment: cytosol 833, periplasm 191, extracellular space 146.
The model file names no subsystems; reactions are grouped by the subsystem or pathway that their identifiers have in BiGG, VMH, KEGG or MetaCyc, so a group may be only a fragment of its pathway.

Subsystems (reactions, genes):
- Exchange and demand reactions: 147, 0
- Cofactor and Prosthetic Group Biosynthesis: 122, 110
- Glycerophospholipid metabolism: 114, 16
- Cell Envelope Biosynthesis: 111, 43
- Transport, Inner Membrane: 106, 89
- Nucleotide Salvage Pathway: 87, 41
- Transport, Outer Membrane Porin: 74, 2
- Alternate Carbon Metabolism: 72, 69
- Membrane Lipid Metabolism: 59, 38
- Transport: 48, 52
- Arginine and proline metabolism: 37, 34
- Inorganic Ion Transport and Metabolism: 37, 29
- Transport, extracellular: 25, 16
- PHAs Metabolism: 24, 2
- Murein Recycling: 22, 19
- Purine and Pyrimidine Biosynthesis: 20, 20
- Tyrosine, Tryptophan, and Phenylalanine Metabolism: 20, 25
- Transport, Outer Membrane: 19, 5
- Reactions with no subsystem: 19, 12
- Histidine metabolism: 17, 20
- Lipopolysaccharide Biosynthesis / Recycling: 17, 14
- Lysine metabolism: 16, 10
- Valine, leucine, and isoleucine metabolism: 16, 18
- Methionine Metabolism: 16, 13
- Glycolysis / Gluconeogenesis: 15, 16
- Pyruvate metabolism: 13, 15
- Oxidative Phosphorylation: 13, 16
- Pentose phosphate pathway: 13, 11
- Threonine and Lysine Metabolism: 12, 16
- Folate Metabolism: 12, 12
- Cysteine Metabolism: 11, 18
- Murein Biosynthesis: 11, 8
- Citric Acid Cycle: 10, 12
- Glycine and Serine Metabolism: 10, 14
- Membrane Metabolism: 10, 1
- Nitrogen metabolism: 9, 12
- Amino acids and related molecules: 8, 6
- 4 hydroxyphenylacetate catabolism: 7, 4
- Aromatic Compound degradation: 7, 3
- Nucleotides and nucleic acids: 6, 4
- Lipids: 6, 4
- Carbohydrates and related molecules: 6, 4
- Central Metabolism: 6, 9
- Butanoate metabolism: 5, 3
- Amino Acid Metabolism: 5, 5
- Glutamate metabolism: 5, 9
- Anaplerotic Reactions: 5, 7
- NAD Metabolism: 5, 4
- Glycine, serine and threonine metabolism: 4, 3
- Valine, leucine and isoleucine degradation: 4, 2
- Fatty acid synthesis: 4, 2
- Glyoxylate and dicarboxylate metabolism: 4, 8
- Tyrosine metabolism: 3, 2
- Fatty Acid Degradation: 3, 6
- Vitamins and Cofactor Biosynthesis: 3, 3
- Lysine biosynthesis: 3, 2
- Nucleotide Metabolism: 3, 3
- TCA cycle: 3, 6
- Alanine and Aspartate Metabolism: 3, 7
- Sulfur metabolism: 3, 2
- Methylglyoxal Metabolism: 3, 4
- Other Amino Acid Metabolism: 3, 6
- Energy Metabolism: 3, 3
- Pyrimidine metabolism: 3, 2
- Pyrimidine catabolism: 3, 3
- Polyprenyl Metabolism: 3, 2
- Fatty acid activation: 3, 3
- Glycine, serine, alanine, and threonine metabolism: 3, 3
- Coenzymes and prosthetic groups: 3, 2
- Propanoate metabolism: 2, 3
- Nucleotides: 2, 2
- Glycerolipid metabolism: 2, 3
- Alternate Carbon and Nitrogen source, Amines and Polyamines Metabolism: 2, 3
- Glycerolipid Synthesis: 2, 1
- Folate biosynthesis: 2, 1
- Riboflavin metabolism: 2, 2
- Galactose metabolism: 2, 0
- Glyoxylate Metabolism: 2, 3
- Glutathione metabolism: 2, 3
- Mannitol Metabolism: 2, 0
- Biomass and maintenance functions: 2, 2
- Gluconeogenesis: 2, 4
- Respiration: 2, 2
- Benzoate degradation: 1, 2
- Urea cycle and metabolism of amino groups: 1, 1
- Aromatic Compounds Degradation, B Ketoadipate pathway: 1, 1
- Aminosugars metabolism: 1, 0
- Carbohydrate Metabolism: 1, 0
- Pyruvate Met: 1, 1
- Purine metabolism (De novo): 1, 2
- IMP Biosynthesis: 1, 2
- Stickland Reaction: 1, 1
- Redox Metabolism: 1, 2
- Ubiquinone Biosynthesis: 1, 1
- Fatty Acid Metabolism: 1, 0
- Methane metabolism: 1, 4
- Photosynthesis: 1, 0
- Glycolysis: 1, 0
- Putative Transporters: 1, 0
- Calvin cycle/Pentose phosphate pathway: 1, 0
- Terpenoid backbone biosynthesis: 1, 1
- Fatty acid elongation: 1, 2
- Channel-type facilitator: 1, 5
- Fructose and mannose metabolism: 1, 1
- Inositol phosphate metabolism: 1, 0
- 1 2 Propanediol Catabolism: 1, 1
- Inositol Metabolism: 1, 1
- Other: 1, 0
- Vitamin B6 metabolism: 1, 1
- Pyridoxine Metabolism: 1, 1
- Alanine, aspartate and glutamate metabolism: 1, 2
- Oxidoreduction of electron transfer metabolites: 1, 1
- SUCC transport: 1, 1
- Cofactor and Prosthetic Group Metabolism: 1, 3
- Thiamine metabolism: 1, 1
- Tryptophan metabolism: 1, 4
- UREA CYCLE: 1, 0
- Transport, ABC system: 1, 5

Biomass reaction Biomass reaction: 0.000215957 10-Formyltetrahydrofolate + 0.497466 L-Alanine + 0.000215957 S-Adenosyl-L-methionine + 0.286451 L-Arginine + 0.233442 L-Asparagine + 0.233442 L-Aspartate + 52.4155 ATP + 0.00504062 Calcium + 0.00504062 Chloride + 0.000557809 Coenzyme A + 9.68419e-05 Co2+ + 0.129292 CTP + 0.000686609 Cu2+ + 0.0886878 L-Cysteine + 0.0253397 DATP + 0.0261638 DCTP + 0.0261638 DGTP + 0.0253397 DTTP + 0.000215957 Flavin adenine dinucleotide oxidized + 0.00650293 Fe2+ + 0.00756142 Fe3+ + 0.254849 L-Glutamine + 0.254849 L-Glutamate + 0.59329 Glycine + 0.208303 GTP + 47.0666 H2O + 0.0917461 L-Histidine + 0.281354 L-Isoleucine + 0.189029 Potassium + 0.436303 L-Leucine + 0.332324 L-Lysine + 0.148832 L-Methionine + 0.00840103 Magnesium + 0.000215957 5,10-Methylenetetrahydrofolate + 0.000669178 Mn2+ + 9.68419e-05 Menaquinol 8 + 0.00177318 Nicotinamide adenine dinucleotide + 0.000432883 Nicotinamide adenine dinucleotide phosphate + 0.179414 L-Phenylalanine + 0.214074 L-Proline + 0.000215957 Pyridoxal 5'-phosphate + 0.000215957 Riboflavin + 0.208977 L-Serine + 0.004201 Sulfate + 0.000215957 5,6,7,8-Tetrahydrofolate + 0.000215957 Thiamine diphosphate + 0.245675 L-Threonine + 0.0550478 L-Tryptophan + 0.133541 L-Tyrosine + 0.0968419 Undecaprenyl-diphospho-N-acetylmuramoyl-(N-acetylglucosamine)-L-ala-D-glu-meso-2,6-diaminopimeloyl-D-ala-D-ala + 0.139553 UTP + 0.409798 L-Valine + 0.000330231 Zinc => 52.2462 ADP + 52.2462 H+ + 52.242 Phosphate + 0.749462 Diphosphate